AGORA2 Eisenbergiella tayi ERR1022439: Peptide metabolism
Organism: Eisenbergiella tayi ERR1022439
18 reactions and 9 genes.

1. Hydrolysis of L-alanyl-L-aspartate, EC 3.4.11.23
   L-alanyl-L-aspartate + H2O ⇌ L-alanine + L-aspartate  (cytosol)
   Genes: (ERR1022439.contigs.RAST.CDS.4689 or ERR1022439.contigs.RAST.CDS.191) or (ERR1022439.contigs.RAST.CDS.522 or ERR1022439.contigs.RAST.CDS.3072) or (ERR1022439.contigs.RAST.CDS.7549 or ERR1022439.contigs.RAST.CDS.582 or ERR1022439.contigs.RAST.CDS.3810 or ERR1022439.contigs.RAST.CDS.6305) or ERR1022439.contigs.RAST.CDS.1910

2. Hydrolysis of L-alanyl-L-glutamine, EC 3.4.11.23
   L-alanyl-L-glutamine + H2O ⇌ L-alanine + L-glutamine  (cytosol)
   Genes: (ERR1022439.contigs.RAST.CDS.191 or ERR1022439.contigs.RAST.CDS.4689) or (ERR1022439.contigs.RAST.CDS.522 or ERR1022439.contigs.RAST.CDS.3072) or (ERR1022439.contigs.RAST.CDS.6305 or ERR1022439.contigs.RAST.CDS.7549 or ERR1022439.contigs.RAST.CDS.582 or ERR1022439.contigs.RAST.CDS.3810) or ERR1022439.contigs.RAST.CDS.1910

3. Hydrolysis of L-alanyl-L-glutamate, EC 3.4.11.23
   L-alanyl-L-glutamate + H2O ⇌ L-alanine + L-glutamate  (cytosol)
   Genes: (ERR1022439.contigs.RAST.CDS.191 or ERR1022439.contigs.RAST.CDS.4689) or (ERR1022439.contigs.RAST.CDS.522 or ERR1022439.contigs.RAST.CDS.3072) or (ERR1022439.contigs.RAST.CDS.582 or ERR1022439.contigs.RAST.CDS.3810 or ERR1022439.contigs.RAST.CDS.7549 or ERR1022439.contigs.RAST.CDS.6305) or ERR1022439.contigs.RAST.CDS.1910

4. Hydrolysis of L-alanylglycine, EC 3.4.11.23
   L-alanylglycine + H2O ⇌ L-alanine + Glycine  (cytosol)
   Genes: (ERR1022439.contigs.RAST.CDS.191 or ERR1022439.contigs.RAST.CDS.4689) or (ERR1022439.contigs.RAST.CDS.3072 or ERR1022439.contigs.RAST.CDS.522) or (ERR1022439.contigs.RAST.CDS.3810 or ERR1022439.contigs.RAST.CDS.582 or ERR1022439.contigs.RAST.CDS.7549 or ERR1022439.contigs.RAST.CDS.6305) or ERR1022439.contigs.RAST.CDS.1910

5. Hydrolysis of L-alanyl-L-histidine, EC 3.4.11.23
   L-alanyl-L-histidine + H2O ⇌ L-alanine + L-histidine  (cytosol)
   Genes: (ERR1022439.contigs.RAST.CDS.191 or ERR1022439.contigs.RAST.CDS.4689) or (ERR1022439.contigs.RAST.CDS.522 or ERR1022439.contigs.RAST.CDS.3072) or (ERR1022439.contigs.RAST.CDS.6305 or ERR1022439.contigs.RAST.CDS.3810 or ERR1022439.contigs.RAST.CDS.582 or ERR1022439.contigs.RAST.CDS.7549) or ERR1022439.contigs.RAST.CDS.1910

6. Hydrolysis of L-alanyl-L-leucine, EC 3.4.11.23
   L-alanyl-L-leucine + H2O ⇌ L-alanine + L-leucine  (cytosol)
   Genes: (ERR1022439.contigs.RAST.CDS.191 or ERR1022439.contigs.RAST.CDS.4689) or (ERR1022439.contigs.RAST.CDS.3072 or ERR1022439.contigs.RAST.CDS.522) or (ERR1022439.contigs.RAST.CDS.3810 or ERR1022439.contigs.RAST.CDS.582 or ERR1022439.contigs.RAST.CDS.7549 or ERR1022439.contigs.RAST.CDS.6305) or ERR1022439.contigs.RAST.CDS.1910

7. Hydrolysis of L-alanyl-L-threonine, EC 3.4.11.23
   L-alanyl-L-threonine + H2O ⇌ L-alanine + L-threonine  (cytosol)
   Genes: (ERR1022439.contigs.RAST.CDS.191 or ERR1022439.contigs.RAST.CDS.4689) or (ERR1022439.contigs.RAST.CDS.3072 or ERR1022439.contigs.RAST.CDS.522) or (ERR1022439.contigs.RAST.CDS.7549 or ERR1022439.contigs.RAST.CDS.3810 or ERR1022439.contigs.RAST.CDS.582 or ERR1022439.contigs.RAST.CDS.6305) or ERR1022439.contigs.RAST.CDS.1910

8. Hydrolysis of L-methionyl-L-alanine, EC 3.4.11.23
   H2O + L-methionyl-L-alanine ⇌ L-alanine + L-methionine  (cytosol)
   Genes: (ERR1022439.contigs.RAST.CDS.191 or ERR1022439.contigs.RAST.CDS.4689) or (ERR1022439.contigs.RAST.CDS.522 or ERR1022439.contigs.RAST.CDS.3072) or (ERR1022439.contigs.RAST.CDS.7549 or ERR1022439.contigs.RAST.CDS.3810 or ERR1022439.contigs.RAST.CDS.582 or ERR1022439.contigs.RAST.CDS.6305) or ERR1022439.contigs.RAST.CDS.1910

9. Hydrolysis of Glycyl-L-methionine, EC 3.4.11.23
   Glycyl-L-methionine + H2O ⇌ Glycine + L-methionine  (cytosol)
   Genes: (ERR1022439.contigs.RAST.CDS.4689 or ERR1022439.contigs.RAST.CDS.191) or (ERR1022439.contigs.RAST.CDS.522 or ERR1022439.contigs.RAST.CDS.3072) or (ERR1022439.contigs.RAST.CDS.6305 or ERR1022439.contigs.RAST.CDS.7549 or ERR1022439.contigs.RAST.CDS.3810 or ERR1022439.contigs.RAST.CDS.582) or ERR1022439.contigs.RAST.CDS.1910

10. Hydrolysis of Glycyl-L-asparagine, EC 3.4.11.23
   Glycyl-L-asparagine + H2O ⇌ L-asparagine + Glycine  (cytosol)
   Genes: (ERR1022439.contigs.RAST.CDS.4689 or ERR1022439.contigs.RAST.CDS.191) or (ERR1022439.contigs.RAST.CDS.3072 or ERR1022439.contigs.RAST.CDS.522) or (ERR1022439.contigs.RAST.CDS.6305 or ERR1022439.contigs.RAST.CDS.3810 or ERR1022439.contigs.RAST.CDS.582 or ERR1022439.contigs.RAST.CDS.7549) or ERR1022439.contigs.RAST.CDS.1910

11. Hydrolysis of Glycyl-L-aspartate, EC 3.4.11.23
   Glycyl-L-aspartate + H2O ⇌ L-aspartate + Glycine  (cytosol)
   Genes: (ERR1022439.contigs.RAST.CDS.191 or ERR1022439.contigs.RAST.CDS.4689) or (ERR1022439.contigs.RAST.CDS.3072 or ERR1022439.contigs.RAST.CDS.522) or (ERR1022439.contigs.RAST.CDS.6305 or ERR1022439.contigs.RAST.CDS.7549 or ERR1022439.contigs.RAST.CDS.582 or ERR1022439.contigs.RAST.CDS.3810) or ERR1022439.contigs.RAST.CDS.1910

12. Hydrolysis of Glycyl-L-glutamine, EC 3.4.11.23
   Glycyl-L-glutamine + H2O ⇌ L-glutamine + Glycine  (cytosol)
   Genes: (ERR1022439.contigs.RAST.CDS.191 or ERR1022439.contigs.RAST.CDS.4689) or (ERR1022439.contigs.RAST.CDS.522 or ERR1022439.contigs.RAST.CDS.3072) or (ERR1022439.contigs.RAST.CDS.582 or ERR1022439.contigs.RAST.CDS.3810 or ERR1022439.contigs.RAST.CDS.7549 or ERR1022439.contigs.RAST.CDS.6305) or ERR1022439.contigs.RAST.CDS.1910

13. Hydrolysis of Glycyl-L-glutamate, EC 3.4.11.23
   Glycyl-L-glutamate + H2O ⇌ L-glutamate + Glycine  (cytosol)
   Genes: (ERR1022439.contigs.RAST.CDS.4689 or ERR1022439.contigs.RAST.CDS.191) or (ERR1022439.contigs.RAST.CDS.3072 or ERR1022439.contigs.RAST.CDS.522) or (ERR1022439.contigs.RAST.CDS.3810 or ERR1022439.contigs.RAST.CDS.582 or ERR1022439.contigs.RAST.CDS.7549 or ERR1022439.contigs.RAST.CDS.6305) or ERR1022439.contigs.RAST.CDS.1910

14. Hydrolysis of Glycylleucine, EC 3.4.11.2
   Glycylleucine + H2O ⇌ Glycine + L-leucine  (cytosol)
   Genes: (ERR1022439.contigs.RAST.CDS.4689 or ERR1022439.contigs.RAST.CDS.191) or (ERR1022439.contigs.RAST.CDS.522 or ERR1022439.contigs.RAST.CDS.3072) or (ERR1022439.contigs.RAST.CDS.7549 or ERR1022439.contigs.RAST.CDS.3810 or ERR1022439.contigs.RAST.CDS.582 or ERR1022439.contigs.RAST.CDS.6305) or ERR1022439.contigs.RAST.CDS.1910

15. Hydrolysis of Glycylphenylalanine, EC 3.4.11.2
   Glycylphenylalanine + H2O ⇌ Glycine + L-phenylalanine  (cytosol)
   Genes: (ERR1022439.contigs.RAST.CDS.4689 or ERR1022439.contigs.RAST.CDS.191) or (ERR1022439.contigs.RAST.CDS.3072 or ERR1022439.contigs.RAST.CDS.522) or (ERR1022439.contigs.RAST.CDS.6305 or ERR1022439.contigs.RAST.CDS.7549 or ERR1022439.contigs.RAST.CDS.582 or ERR1022439.contigs.RAST.CDS.3810) or ERR1022439.contigs.RAST.CDS.1910

16. Hydrolysis of Prolylglycine, EC 3.4.13.18
   Glycylproline + H2O ⇌ Glycine + L-proline  (cytosol)
   Genes: (ERR1022439.contigs.RAST.CDS.191 or ERR1022439.contigs.RAST.CDS.4689) or (ERR1022439.contigs.RAST.CDS.3072 or ERR1022439.contigs.RAST.CDS.522) or (ERR1022439.contigs.RAST.CDS.3810 or ERR1022439.contigs.RAST.CDS.582 or ERR1022439.contigs.RAST.CDS.7549 or ERR1022439.contigs.RAST.CDS.6305) or ERR1022439.contigs.RAST.CDS.1910

17. Hydrolysis of Glycyl-L-tyrosine, EC 3.4.11.23
   Glycyl-L-tyrosine + H2O ⇌ Glycine + L-tyrosine  (cytosol)
   Genes: (ERR1022439.contigs.RAST.CDS.191 or ERR1022439.contigs.RAST.CDS.4689) or (ERR1022439.contigs.RAST.CDS.522 or ERR1022439.contigs.RAST.CDS.3072) or (ERR1022439.contigs.RAST.CDS.582 or ERR1022439.contigs.RAST.CDS.3810 or ERR1022439.contigs.RAST.CDS.7549 or ERR1022439.contigs.RAST.CDS.6305) or ERR1022439.contigs.RAST.CDS.1910

18. Gly-Cys aminopeptidase
   Gly-Cys + H2O → L-cysteine + Glycine  (cytosol)
   Genes: (ERR1022439.contigs.RAST.CDS.191 or ERR1022439.contigs.RAST.CDS.4689) or (ERR1022439.contigs.RAST.CDS.522 or ERR1022439.contigs.RAST.CDS.3072) or (ERR1022439.contigs.RAST.CDS.3810 or ERR1022439.contigs.RAST.CDS.582 or ERR1022439.contigs.RAST.CDS.7549 or ERR1022439.contigs.RAST.CDS.6305) or ERR1022439.contigs.RAST.CDS.1910